Cationic antimicrobial peptide (CAMP) resistance - Vibrio scophthalmi
KEGG pathway vsc01503
Organism: Vibrio scophthalmi (Prokaryotes > Bacteria > other Gammaproteobacteria > Vibrio)
The steps and any description are KEGG's general ones. This genome's genes are matched to them by orthology.
Class: Human Diseases > Drug resistance: antimicrobial

Interactions and regulation (reference wiring, genes placed by orthology)
Key: -> activation, -| inhibition, => induced expression, =| repressed expression, --- binding, -+- dissociation, ..> indirect effect, -/- lost interaction, ... state change.
VSVS12_01642 [prtC] -| LL-37
VSVS12_02050 [sapA] --- VSVS12_02051 [sapB]
VSVS12_02963 [cpxA] -> VSVS12_01807 [cpxR]/VSVS12_02962 [cpxR]
VSVS12_01807 [cpxR]/VSVS12_02962 [cpxR] => amiA; VSVS12_04360 [ldtA_B_C_E]; degP; VSVS12_00243 [dsbA]/VSVS12_01396 [dsbA]; ppiA
VSVS12_02053 [sapD] --- VSVS12_02051 [sapB]
VSVS12_02054 [sapF] --- VSVS12_02052 [sapC]
VSVS12_00110 [acrA] group (VSVS12_00110 [acrA], VSVS12_02466 [acrA], VSVS12_03127 [acrA], VSVS12_03802 [acrA]) --- VSVS12_00111 [acrB] group (VSVS12_00111 [acrB], VSVS12_02465 [acrB], VSVS12_03126 [acrB], VSVS12_03803 [acrB])
the complex of VSVS12_00110 [acrA] group + VSVS12_00111 [acrB] group --- VSVS12_01630 [tolC]/VSVS12_02594 [tolC]
lpxA -> KDO2-lipid A

Genes
eptA (VSVS12_00096): Phosphoethanolamine transferase EptA [K03760; EC 2.7.8.43]
VSVS12_02050: Periplasmic dipeptide transport protein [K19226]
VSVS12_02051: Peptide transport system permease protein [K19227]
VSVS12_02052: Peptide transport system permease protein SapC [K19228]
VSVS12_02053: Dipeptide transport ATP-binding protein DppD [K19229]
VSVS12_02054: Nickel import ATP-binding protein [K19230]
VSVS12_01642: Serralysin [K01406; EC 3.4.24.40]
VSVS12_02963: Histidine kinase [K07640; EC 2.7.13.3]
VSVS12_01807: Response regulator ArlR [K07662]
VSVS12_02962: Response regulator SaeR [K07662]
amiA (VSVS12_02908): N-acetylmuramoyl-L-alanine amidase [K01448; EC 3.5.1.28]
VSVS12_04360: putative L,D-transpeptidase YcfS [K19236]
degP (VSVS12_02586): Peptidase Do [K04771; EC 3.4.21.107]
VSVS12_00243: Thiol:disulfide interchange protein DsbA [K03673; EC 1.8.4.15]
VSVS12_01396: Thiol:disulfide interchange protein DsbA [K03673; EC 1.8.4.15]
ppiA (VSVS12_00824): Peptidylprolyl isomerase [K03767; EC 5.2.1.8]
VSVS12_00110: uncharacterized protein [K03585]
VSVS12_02466: Macrolide export protein [K03585]
VSVS12_03127: Membrane fusion protein MtrC [K03585]
VSVS12_03802: Efflux pump periplasmic linker BepF [K03585]
VSVS12_00111: putative transporter [K18138]
VSVS12_02465: putative transporter [K18138]
VSVS12_03126: Antibiotic efflux pump membrane transporter ArpB [K18138]
VSVS12_03803: Antibiotic efflux pump membrane transporter ArpB [K18138]
VSVS12_01630: hypothetical protein [K12340]
VSVS12_02594: Outer membrane protein TolC [K12340]
lpxA (VSVS12_00877): Acyl-[acyl-carrier-protein]--UDP-N-acetylglucosamine O-acyltransferase [K00677; EC 2.3.1.129]
